Amino acid metabolism > biosynthesis > glutamate family > histidine > phosphoribosyl-formimino-AICAR-phosphate isomerase
Populus trichocarpa, MapMan bin assignment (PLAZA 5.0)

Identifier: 4.1.1.2.4
Parent bin: Amino acid metabolism > biosynthesis > glutamate family > histidine

Genes assigned to this bin (2):
- LOC18099389 (1-(5-phosphoribosyl)-5-[(5-phosphoribosylamino)methylideneamino] imidazole-4-carboxamide isomerase, chloroplastic)
- LOC7487374 (1-(5-phosphoribosyl)-5-[(5-phosphoribosylamino)methylideneamino] imidazole-4-carboxamide isomerase, chloroplastic)
